Protein homeostasis > protein quality control > smallHsp holdase chaperone activities > class-C-II protein
Oryza sativa Japonica Group, MapMan bin assignment (MapMan store resource 541)

Identifier: 19.1.8.2
Parent bin: Protein homeostasis > protein quality control > smallHsp holdase chaperone activities

Genes assigned to this bin (2):
- LOC4328736 (19.0 kDa class II heat shock protein)
- LOC4325342 (18.0 kDa class II heat shock protein-like)
